Propanoate degradation in Bacillus thuringiensis

Class: Organic acid metabolism. Proteins placed by automatic annotation (unreviewed entries).

Member: methylisocitrate lyase (EC 4.1.3.30). Genes: CAB88_11380 (A0A0G3DV19)
  (2S,3R)-3-hydroxybutane-1,2,3-tricarboxylate = pyruvate + succinate [RHEA:16809]
